Pyridoxal 5'-phosphate biosynthesis

Organism: Oryza minuta
Source: Plant Reactome R-OMI-1119594; GO: pyridoxal 5'-phosphate biosynthetic process (GO:0042823)

Inferred computationally, by protein orthology, from the curated rice pathway; names of forms and residue numbers follow that pathway's proteins.

Parent pathway: Cofactor biosyntheses

Steps (the source gives no order):

Step 1: 1-deoxy-D-xylulose-5-phosphate synthase
Inputs: D-glyceraldehyde-3-phosphate + PYR
Outputs: 1-deoxy-D-xylulose 5-phosphate + CO2
Location: cytosol
Enzyme or catalyst: 1-deoxy-D-xylulose-5-phosphate synthase, 1-deoxy-D-xylulose-5-phosphate synthase activity (EC 2.2.1.7)
Where:
  D-glyceraldehyde-3-phosphate = glyceraldehyde 3-phosphate
  PYR = pyruvate
  1-deoxy-D-xylulose-5-phosphate synthase = any of Homologues of transketolase (LOC_OS05G33840.1), MiLcomp133789_c0_seq1
  Homologues of transketolase (LOC_OS05G33840.1) = any of MiLcomp143406_c3_seq5, MiLcomp143406_c3_seq2, MiLcomp143406_c3_seq4, MiLcomp143406_c3_seq1, MiLcomp142008_c1_seq1
Leads on, in another pathway, to: 2-C-methyl-D-erythritol-4-phosphate+NADP+->1-deoxy-D-xylulose 5-phosphate+NADPH (in Methylerythritol phosphate pathway)

Step 2: pyridoxal 5'-phosphate synthase
Inputs: PDXP + O2
Outputs: H2O2 + PXLP
Location: cytosol
Enzyme or catalyst: pyridoxal 5'-phosphate synthase, pyridoxamine phosphate oxidase activity (EC 1.4.3.5)
Where:
  PDXP = pyridoxine 5'-phosphate
  PXLP = pyridoxal 5'-phosphate(2-)
  pyridoxal 5'-phosphate synthase = any of Homologues of pyridoxamine 5'-phosphate oxidase family protein (LOC_OS03G02450.1), Homologues of pyridoxamine 5'-phosphate oxidase family protein (LOC_OS02G05500.1), Homologues of pyridoxamine 5'-phosphate oxidase family protein (LOC_OS10G23120.1)
  Homologues of pyridoxamine 5'-phosphate oxidase family protein (LOC_OS03G02450.1) = any of MiLcomp120436_c0_seq1, MiLcomp140182_c0_seq14, MiLcomp140182_c0_seq10, MiLcomp140182_c0_seq24, MiLcomp140182_c0_seq20, MiLcomp140182_c0_seq3, MiLcomp140182_c0_seq9
  Homologues of pyridoxamine 5'-phosphate oxidase family protein (LOC_OS02G05500.1) = any of MiLcomp136063_c0_seq1, MiLcomp136063_c0_seq3, MiLcomp136063_c0_seq2, MiLcomp113892_c0_seq1
  Homologues of pyridoxamine 5'-phosphate oxidase family protein (LOC_OS10G23120.1) = any of MiLcomp139984_c0_seq1, MiLcomp139984_c0_seq12, MiLcomp139984_c0_seq11, MiLcomp139984_c0_seq14, MiLcomp139984_c0_seq16, MiLcomp139984_c0_seq10, MiLcomp139984_c0_seq5, MiLcomp139984_c0_seq9, MiLcomp139984_c0_seq4, MiLcomp139984_c0_seq15, MiLcomp139984_c0_seq2, MiLcomp139984_c0_seq7, MiLcomp139984_c0_seq13, MiLcomp139984_c0_seq3, MiLcomp139984_c0_seq8, MiLcomp139984_c0_seq6

Members (33): MiLcomp113892_c0_seq1, MiLcomp120436_c0_seq1, MiLcomp133789_c0_seq1, MiLcomp136063_c0_seq1, MiLcomp136063_c0_seq2, MiLcomp136063_c0_seq3, MiLcomp139984_c0_seq1, MiLcomp139984_c0_seq10, MiLcomp139984_c0_seq11, MiLcomp139984_c0_seq12, MiLcomp139984_c0_seq13, MiLcomp139984_c0_seq14, MiLcomp139984_c0_seq15, MiLcomp139984_c0_seq16, MiLcomp139984_c0_seq2, MiLcomp139984_c0_seq3, MiLcomp139984_c0_seq4, MiLcomp139984_c0_seq5, MiLcomp139984_c0_seq6, MiLcomp139984_c0_seq7, MiLcomp139984_c0_seq8, MiLcomp139984_c0_seq9, MiLcomp140182_c0_seq10, MiLcomp140182_c0_seq14, MiLcomp140182_c0_seq20, MiLcomp140182_c0_seq24, MiLcomp140182_c0_seq3, MiLcomp140182_c0_seq9, MiLcomp142008_c1_seq1, MiLcomp143406_c3_seq1, MiLcomp143406_c3_seq2, MiLcomp143406_c3_seq4, MiLcomp143406_c3_seq5